16bestgem Ectocarpus crouaniorum 2c MALE: glutathione-mediated detoxification I
Organism: Ectocarpus crouaniorum
6 reactions and 40 genes.

1. acetyl-CoA:S-substituted L-cysteine N-acetyltransferase
   an L-cysteine-S-conjugate + acetyl-CoA → a mercapturate + CoA + H+  (cytosol)
   Genes: E_crouaniorum_2c_M_contig13_2596_1

2. GSHTRAN-RXN
   glutathione + RX → a glutathione-S-conjugate + Halide  (cytosol)
   Genes: (E_crouaniorum_2c_M_contig2_5086_1 and E_crouaniorum_2c_M_contig2_5088_1) or (E_crouaniorum_2c_M_contig3_8723_1) or (E_crouaniorum_2c_M_contig19_4617_1) or (E_crouaniorum_2c_M_contig8_16889_1 and E_crouaniorum_2c_M_contig34_10312_1 and E_crouaniorum_2c_M_contig47_13314_1 and E_crouaniorum_2c_M_contig8_16885_1 and E_crouaniorum_2c_M_contig40_12253_1 and E_crouaniorum_2c_M_contig21_6340_1) or (E_crouaniorum_2c_M_contig45_13077_1 and E_crouaniorum_2c_M_contig5_13744_1) or (E_crouaniorum_2c_M_contig7_16191_1) or (E_crouaniorum_2c_M_contig27_7973_1) or (E_crouaniorum_2c_M_contig47_13314_1) or (E_crouaniorum_2c_M_contig23_6883_1) or (E_crouaniorum_2c_M_contig29_8625_1) or (E_crouaniorum_2c_M_contig8_16885_1) or (E_crouaniorum_2c_M_contig8_16889_1) or (E_crouaniorum_2c_M_contig4_12100_1) or (E_crouaniorum_2c_M_contig5_13974_1) or (E_crouaniorum_2c_M_contig2_5086_1) or (E_crouaniorum_2c_M_contig12_2036_1) or (E_crouaniorum_2c_M_contig3_8819_1) or (E_crouaniorum_2c_M_contig34_10312_1) or (E_crouaniorum_2c_M_contig11_1679_1) or (E_crouaniorum_2c_M_contig40_12253_1) or (E_crouaniorum_2c_M_contig36_10889_1) or (E_crouaniorum_2c_M_contig21_6340_1) or (E_crouaniorum_2c_M_contig5_13744_1) or (E_crouaniorum_2c_M_contig55_14960_1) or (E_crouaniorum_2c_M_contig45_13077_1) or (E_crouaniorum_2c_M_contig23_7130_1) or (E_crouaniorum_2c_M_contig25_7530_1) or (E_crouaniorum_2c_M_contig6_15340_1) or (E_crouaniorum_2c_M_contig40_12253_1 and E_crouaniorum_2c_M_contig21_6340_1) or (E_crouaniorum_2c_M_contig8_16885_1 and E_crouaniorum_2c_M_contig8_16889_1) or (E_crouaniorum_2c_M_contig4_11600_1) or (E_crouaniorum_2c_M_contig13_2247_1) or (E_crouaniorum_2c_M_contig15_3180_1) or (E_crouaniorum_2c_M_contig36_11014_1) or (E_crouaniorum_2c_M_contig59_15109_1) or (E_crouaniorum_2c_M_contig46_13271_1) or (E_crouaniorum_2c_M_contig21_6216_1)

3. RXN-6641
   a glutathione-S-conjugate + H2O → an (L-cysteinylglycine)-S-conjugate + L-glutamate  (cytosol)
   Genes: E_crouaniorum_2c_M_contig19_4895_1

4. TRANS-RXN-358
   a glutathione-S-conjugate [cytosol] + ATP [cytosol] + H2O [cytosol] → a glutathione-S-conjugate [extracellular] + ADP [cytosol] + phosphate [cytosol] + H+ [cytosol]
   Genes: (E_crouaniorum_2c_M_contig1_678_1) or (E_crouaniorum_2c_M_contig2_5570_1) or (E_crouaniorum_2c_M_contig33_10171_1)

5. RXN-15124
   2-aminoprop-2-enoate → 2-iminopropanoate  (cytosol)

6. RXN-15127
   2-iminopropanoate + H2O → pyruvate + ammonium  (cytosol)
   Genes: (E_crouaniorum_2c_M_contig12_2031_1) or (E_crouaniorum_2c_M_contig39_11583_1)